Histidine metabolism - Microvirga sp. 17 mud 1-3
KEGG pathway miv00340
Organism: Microvirga sp. 17 mud 1-3 (Prokaryotes > Bacteria > Alphaproteobacteria > Microvirga)
The steps and any description are KEGG's general ones. This genome's genes are matched to them by orthology.
Class: Metabolism > Amino acid metabolism

## Histidine degradation, histidine => N-formiminoglutamate => glutamate (module M00045, complete in this genome)
1) L-Histidine => Urocanate. L-Histidine <=> Urocanate + Ammonia (R01168, EC 4.3.1.3). Catalysed by histidine ammonia-lyase: hutH (C4E04_12190), C4E04_18765.
2) Urocanate => 4-Imidazolone-5-propanoate. 4-Imidazolone-5-propanoate <=> Urocanate + H2O (R02914, EC 4.2.1.49). Catalysed by urocanate hydratase: C4E04_12195.
3) 4-Imidazolone-5-propanoate => N-Formimino-L-glutamate. 4-Imidazolone-5-propanoate + H2O <=> N-Formimino-L-glutamate (R02288, EC 3.5.2.7). Catalysed by imidazolonepropionase: C4E04_12185.
4) N-Formimino-L-glutamate => N-Formyl-L-glutamate. Reaction R02286. No gene is listed for this step.
5) N-Formyl-L-glutamate => L-Glutamate. Reaction R00525. No gene is listed for this step.
  Alternative to steps 4-5: N-Formimino-L-glutamate => L-Glutamate. N-Formimino-L-glutamate + H2O <=> L-Glutamate + Formamide (R02285, EC 3.5.3.8). Catalysed by formiminoglutamase: hutG (C4E04_15890).

## Histidine biosynthesis, PRPP => histidine (module M00026, partly present)
1) 5-Phospho-alpha-D-ribose 1-diphosphate <=> 1-(5-Phospho-D-ribosyl)-ATP. 1-(5-Phospho-D-ribosyl)-ATP + Diphosphate <=> ATP + 5-Phospho-alpha-D-ribose 1-diphosphate (R01071, EC 2.4.2.17). Catalysed by ATP phosphoribosyltransferase: C4E04_04015; ATP phosphoribosyltransferase regulatory subunit: C4E04_04020.
2) 1-(5-Phospho-D-ribosyl)-ATP => Phosphoribosyl-AMP. 1-(5-Phospho-D-ribosyl)-ATP + H2O <=> Phosphoribosyl-AMP + Diphosphate (R04035, EC 3.6.1.31). Catalysed by phosphoribosyl-ATP pyrophosphohydrolase: C4E04_20560.
3) Phosphoribosyl-AMP => 5-(5-Phospho-D-ribosylaminoformimino)-1-(5-phosphoribosyl)-imidazole-4-carboxamide. Phosphoribosyl-AMP + H2O <=> 5-(5-Phospho-D-ribosylaminoformimino)-1-(5-phosphoribosyl)-imidazole-4-carboxamide (R04037, EC 3.5.4.19). Catalysed by phosphoribosyl-AMP cyclohydrolase: C4E04_12820.
4) 5-(5-Phospho-D-ribosylaminoformimino)-1-(5-phosphoribosyl)-imidazole-4-carboxamide => N-(5'-Phospho-D-1'-ribulosylformimino)-5-amino-1-(5''-phospho-D-ribosyl)-4-imidazolecarboxamide. Reaction R04640. No gene is listed for this step.
5) N-(5'-Phospho-D-1'-ribulosylformimino)-5-amino-1-(5''-phospho-D-ribosyl)-4-imidazolecarboxamide => D-erythro-1-(Imidazol-4-yl)glycerol 3-phosphate. N-(5'-Phospho-D-1'-ribulosylformimino)-5-amino-1-(5''-phospho-D-ribosyl)-4-imidazolecarboxamide + L-Glutamine <=> D-erythro-1-(Imidazol-4-yl)glycerol 3-phosphate + 1-(5'-Phosphoribosyl)-5-amino-4-imidazolecarboxamide + L-Glutamate (R04558, EC 4.3.2.10). Catalysed by imidazole glycerol-phosphate synthase subunit HisF: C4E04_20565; imidazole glycerol-phosphate synthase subunit HisH: C4E04_20575.
6) D-erythro-1-(Imidazol-4-yl)glycerol 3-phosphate => 3-(Imidazol-4-yl)-2-oxopropyl phosphate. D-erythro-1-(Imidazol-4-yl)glycerol 3-phosphate <=> 3-(Imidazol-4-yl)-2-oxopropyl phosphate + H2O (R03457, EC 4.2.1.19). Catalysed by imidazoleglycerol-phosphate dehydratase: C4E04_20585.
7) 3-(Imidazol-4-yl)-2-oxopropyl phosphate <=> L-Histidinol phosphate. L-Histidinol phosphate + 2-Oxoglutarate <=> 3-(Imidazol-4-yl)-2-oxopropyl phosphate + L-Glutamate (R03243, EC 2.6.1.9). Catalysed by histidinol-phosphate aminotransferase: C4E04_02605.
8) L-Histidinol phosphate => L-Histidinol. L-Histidinol phosphate + H2O <=> L-Histidinol + Orthophosphate (R03013, EC 3.1.3.15). Catalysed by histidinol-phosphatase: hisN (C4E04_17470).
9) L-Histidinol => L-Histidinal. L-Histidinol + NAD+ <=> L-Histidinal + NADH + H+ (R03012, EC 1.1.1.23). Catalysed by histidinol dehydrogenase: hisD (C4E04_16345).
10) L-Histidinal => L-Histidine. L-Histidinal + H2O + NAD+ <=> L-Histidine + NADH + H+ (R01163, EC 1.1.1.23). Catalysed by histidinol dehydrogenase: hisD.

## Further reactions
  L-Glutamate + L-Cysteine => gamma-L-Glutamyl-L-cysteine. ATP + L-Glutamate + L-Cysteine <=> ADP + Orthophosphate + gamma-L-Glutamyl-L-cysteine (R00894, EC 6.3.2.2). Catalysed by glutamate---cysteine ligase: C4E04_15135.
  Imidazole-4-acetaldehyde => Imidazole-4-acetate. Imidazole-4-acetaldehyde + NAD+ + H2O <=> Imidazole-4-acetate + NADH + H+ (R04065, EC 1.2.1.3). Catalysed by aldehyde dehydrogenase (NAD+): C4E04_07795, C4E04_14285, C4E04_15405.
  N-Methylhistamine => Methylimidazole acetaldehyde. N-Methylhistamine + H2O + Oxygen <=> Methylimidazole acetaldehyde + Ammonia + Hydrogen peroxide (R04674, EC 1.4.3.4). Catalysed by monoamine oxidase: C4E04_15005.

## Modules complete in this genome
  Histidine degradation, histidine => N-formiminoglutamate => glutamate (M00045)
